# Chromatin organisation > post-translational histone modification > PRC1 bifunctional histone ubiquitination and methylation reader complex > core components

Organism: Miscanthus sinensis
Source: MapMan bin assignment (PLAZA 5.0)

Chromatin organisation > post-translational histone modification > PRC1 bifunctional histone ubiquitination and methylation reader complex > core components > modification writer component BMI1 (8):
Misin15G167600, Misin01G048300, MisinT436600, Misin01G080300, Misin01G136700, Misin02G139200, Misin02G032500, Misin14G146800

Chromatin organisation > post-translational histone modification > PRC1 bifunctional histone ubiquitination and methylation reader complex > core components > modification writer component RING1 (8):
Misin05G302000 Misin11G179300 Misin12G215100 Misin17G188000 Misin16G188200 Misin08G234100 Misin06G288500 Misin02G164100

Chromatin organisation > post-translational histone modification > PRC1 bifunctional histone ubiquitination and methylation reader complex > core components > LHP1-regulatory component ELP1 (2):
Misin19G149200, Misin18G151800

Identifier: 12.3.6.1
Parent bin: Chromatin organisation > post-translational histone modification > PRC1 bifunctional histone ubiquitination and methylation reader complex
Child terms with annotated genes: Chromatin organisation > post-translational histone modification > PRC1 bifunctional histone ubiquitination and methylation reader complex > core components > modification writer component BMI1 (8); Chromatin organisation > post-translational histone modification > PRC1 bifunctional histone ubiquitination and methylation reader complex > core components > modification writer component RING1 (8); Chromatin organisation > post-translational histone modification > PRC1 bifunctional histone ubiquitination and methylation reader complex > core components > LHP1-regulatory component ELP1 (2)
